# Lysine degradation - Serratia rubidaea
KEGG pathway srz00310
Organism: Serratia rubidaea (Prokaryotes > Bacteria > Enterobacteria > Serratia)
Projected from a reference pathway through KEGG orthologs, so not all of it need apply to this organism.
Class: Metabolism > Amino acid metabolism

## Reactions
  5-Oxopentanoate <=> Glutarate. 5-Oxopentanoate + NAD+ + H2O <=> Glutarate + NADH + H+ (R02401, EC 1.2.1.20). Catalysed by succinate-semialdehyde dehydrogenase / glutarate-semialdehyde dehydrogenase: AXX16_1110, AXX16_2901.
  (S)-2-Hydroxyglutarate => 2-Oxoglutarate. (S)-2-Hydroxyglutarate + Quinone <=> 2-Oxoglutarate + Hydroquinone (R12217, EC 1.1.5.13). Catalysed by (S)-2-hydroxyglutarate dehydrogenase: AXX16_3623.
  Crotonoyl-CoA => (S)-3-Hydroxybutanoyl-CoA. (S)-3-Hydroxybutanoyl-CoA <=> Crotonoyl-CoA + H2O (R03026, EC 4.2.1.17). Catalysed by enoyl-CoA hydratase: AXX16_2187; 3-hydroxyacyl-CoA dehydrogenase / enoyl-CoA hydratase / 3-hydroxybutyryl-CoA epimerase: AXX16_1906; 3-hydroxyacyl-CoA dehydrogenase / enoyl-CoA hydratase / 3-hydroxybutyryl-CoA epimerase / enoyl-CoA isomerase: AXX16_0289.
  (S)-3-Hydroxybutanoyl-CoA <=> Acetoacetyl-CoA. (S)-3-Hydroxybutanoyl-CoA + NAD+ <=> Acetoacetyl-CoA + NADH + H+ (R01975, EC 1.1.1.35). Catalysed by 3-hydroxyacyl-CoA dehydrogenase / enoyl-CoA hydratase / 3-hydroxybutyryl-CoA epimerase: AXX16_1906; 3-hydroxyacyl-CoA dehydrogenase / enoyl-CoA hydratase / 3-hydroxybutyryl-CoA epimerase / enoyl-CoA isomerase: AXX16_0289.
  L-Lysine <=> D-Lysine (R00460, EC 5.1.1.10). Catalysed by amino-acid racemase: AXX16_1879.
  Delta1-Piperideine-2-carboxylate => L-Pipecolate. L-Pipecolate + NADP+ <=> Delta1-Piperideine-2-carboxylate + NADPH + H+ (R02203, EC 1.5.1.21). Catalysed by delta1-piperideine-2-carboxylate reductase: AXX16_3377.
  2-Oxoadipate => (R)-2-Hydroxyglutarate. 2-Oxoadipate + Oxygen <=> (R)-2-Hydroxyglutarate + CO2 (R13011, EC 1.13.11.93). Catalysed by 2-oxoadipate dioxygenase/decarboxylase: AXX16_3477.
  (R)-2-Hydroxyglutarate <=> 2-Oxoglutarate (R13036, EC 1.1.-.-). Catalysed by (R)-2-hydroxyglutarate dehydrogenase: AXX16_3102.
  [Dihydrolipoyllysine-residue succinyltransferase] S-glutaryldihydrolipoyllysine => Glutaryl-CoA. Glutaryl-CoA + Enzyme N6-(dihydrolipoyl)lysine <=> CoA + [Dihydrolipoyllysine-residue succinyltransferase] S-glutaryldihydrolipoyllysine (R02571, EC 2.3.1.61). Catalysed by 2-oxoglutarate dehydrogenase E2 component (dihydrolipoamide succinyltransferase): AXX16_3908.
  Enzyme N6-(dihydrolipoyl)lysine => Enzyme N6-(lipoyl)lysine. Enzyme N6-(dihydrolipoyl)lysine + NAD+ <=> Enzyme N6-(lipoyl)lysine + NADH + H+ (R07618, EC 1.8.1.4). Catalysed by dihydrolipoyl dehydrogenase: AXX16_1340.
  L-Lysine => Cadaverine. L-Lysine <=> Cadaverine + CO2 (R00462, EC 4.1.1.18). Catalysed by lysine decarboxylase: AXX16_1568.
